Pathway: RNA degradation - Natronorubrum aibiense
KEGG pathway nas03018
Organism: Natronorubrum aibiense (Prokaryotes > Archaea > Methanobacteriota > Natronorubrum)
Projected from a reference pathway through KEGG orthologs, so not all of it need apply to this organism.
Class: Genetic Information Processing > Folding, sorting and degradation

The correct processing, quality control and turnover of cellular RNA molecules are critical to many aspects in the expression of genetic information. In eukaryotes, two major pathways of mRNA decay exist and both pathways are initiated by poly(A) shortening of the mRNA. In the 5' to 3' pathway, this is followed by decapping which then permits the 5' to 3' exonucleolytic degradation of transcripts. In the 3' to 5' pathway, the exosome, a large multisubunit complex, plays a key role. The exosome exists in archaeal cells, too. In bacteria, endoribonuclease E, a key enzyme involved in RNA decay and processing, organizes a protein complex called degradosome. RNase E or R interacts with the phosphate-dependent exoribonuclease polynucleotide phosphorylase, DEAD-box helicases, and additional factors in the RNA-degrading complex.

Genes:
* GCU68_08970: NUDIX domain-containing protein [K08311; EC 3.6.1.-]
* GCU68_00135: phosphopyruvate hydratase [K01689; EC 4.2.1.11]
* GCU68_02320: RNB domain-containing ribonuclease [K12573; EC 3.1.13.1]
* GCU68_00170: RNase J family beta-CASP ribonuclease [K12574; EC 3.1.-.-]
* GCU68_03825: RNase J family beta-CASP ribonuclease [K12574; EC 3.1.-.-]
* dnaK (GCU68_14345): molecular chaperone DnaK [K04043]
* ppk1 (GCU68_08220): polyphosphate kinase 1 [K00937; EC 2.7.4.1]
